RNA biosynthesis > RNA polymerase II-dependent transcription > transcription co-activation > MEDIATOR complex > middle module > component MED10
Avicennia marina, MapMan bin assignment (PLAZA 5.0)

Identifier: 15.3.4.4.2.4
Parent bin: RNA biosynthesis > RNA polymerase II-dependent transcription > transcription co-activation > MEDIATOR complex > middle module

Genes assigned to this bin (2):
- MSTRG.12201
- MSTRG.24865
